Organism: Vaccinium macrocarpon
Source: MapMan bin assignment (PLAZA 5.0)

Component MED12 (1):
vmacro13290

Component MED13 (2):
vmacro06919, vmacro06915

Component CDK8 (1):
vmacro18678

Component CycC (1):
vmacro14724

MapMan bin: RNA biosynthesis > RNA polymerase II-dependent transcription > transcription co-activation > MEDIATOR complex > regulatory kinase module
Identifier: 15.3.4.4.4
Parent bin: RNA biosynthesis > RNA polymerase II-dependent transcription > transcription co-activation > MEDIATOR complex
Child terms with annotated genes: RNA biosynthesis > RNA polymerase II-dependent transcription > transcription co-activation > MEDIATOR complex > regulatory kinase module > component MED12 (1); RNA biosynthesis > RNA polymerase II-dependent transcription > transcription co-activation > MEDIATOR complex > regulatory kinase module > component MED13 (2); RNA biosynthesis > RNA polymerase II-dependent transcription > transcription co-activation > MEDIATOR complex > regulatory kinase module > component CDK8 (1); RNA biosynthesis > RNA polymerase II-dependent transcription > transcription co-activation > MEDIATOR complex > regulatory kinase module > component CycC (1)
